Organism: Actinoplanes xinjiangensis. Proteins placed by automatic annotation (unreviewed entries).

Member: apolipoprotein N-acyltransferase (EC 2.3.1.269). Genes: lnt (BC793_13149, A0A316EKA9)
  N-terminal S-1,2-diacyl-sn-glyceryl-L-cysteinyl-[lipoprotein] + a glycerophospholipid = N-acyl-S-1,2-diacyl-sn-glyceryl-L-cysteinyl-[lipoprotein] + a 2-acyl-sn-glycero-3-phospholipid + H(+) [RHEA:48228]

Pathway: lipoprotein biosynthesis (N-acyl transfer) (protein modification) in Actinoplanes xinjiangensis.
